AGORA2 Propionibacterium propionicum F0230a: Pyrimidine catabolism
Organism: Propionibacterium propionicum F0230a
13 reactions and 9 genes.
Reactions are grouped by the subsystem they have in other AGORA2 strains.

- dCTP + 2 H2O -> dUMP + Ammonium + Diphosphate in the cytoplasm. dCTP aminohydrolase (dUMP-forming), encoded by g.27741.CDS.1556. MetaNetX MNXR93919.
- dUMP + H2O -> Deoxyuridine + phosphate in the cytoplasm. 5-Nucleotidase (dUMP) (EC 3.1.3.5, 3.1.3.89), encoded by g.27741.CDS.682 or g.27741.CDS.1346. Rhea 29358; KEGG R02102; MetaNetX MNXR102028.
- 5,6-dihydrouracil + H2O -> N-carbamoyl-beta-alaninate + H+ in the cytoplasm. Dihydropyrimidinase (5, 6-Dihydrouracil) (EC 3.5.2.2), encoded by g.27741.CDS.223. Rhea 16124; KEGG R02269; MetaNetX MNXR97432.
- 5,6-dihydrothymine + H2O -> 3-Ureidoisobutyrate + H+ in the cytoplasm. Dihydropyrimidinase (Dihydrothymine) (EC 3.5.2.2), encoded by g.27741.CDS.223. MetaNetX MNXR97433.
- dUTP + H2O -> dUMP + H+ + Diphosphate in the cytoplasm. DUTP Diphosphatase (EC 3.6.1.-, 3.6.1.23, 3.6.1.9), encoded by g.27741.CDS.1139 or g.27741.CDS.2931. Rhea 10251; KEGG R02100; MetaNetX MNXR97822.
- H2O + UMP -> phosphate + Uridine in the cytoplasm. 5-Nucleotidase (UMP) (EC 3.1.3.5), encoded by g.27741.CDS.1346 or g.27741.CDS.682. Rhea 29362; KEGG R00963; MetaNetX MNXR102032.
- phosphate + Uridine <-> alpha-D-Ribose 1-phosphate + uracil in the cytoplasm. Pyrimidine-Nucleoside Phosphorylase (Uracil) (EC 2.4.2.2, 2.4.2.3), encoded by g.27741.CDS.2104. Rhea 24391; KEGG R01876; MetaNetX MNXR103377.
- dCMP + H2O -> Deoxycytidine + phosphate in the cytoplasm. 5-Nucleotidase (dCMP) (EC 3.1.3.5, 3.1.3.89), encoded by g.27741.CDS.682 or g.27741.CDS.1346. Rhea 29366; KEGG R01664; MetaNetX MNXR102033.
- Deoxycytidine + H2O + H+ -> Deoxyuridine + Ammonium in the cytoplasm. Deoxycytidine Deaminase (EC 3.5.4.5), encoded by g.27741.CDS.1556 or g.27741.CDS.1984. Rhea 13436; KEGG R02485; MetaNetX MNXR97207.
- CMP + H2O -> Cytidine + phosphate in the cytoplasm. 5-Nucleotidase (CMP) (EC 3.1.3.5, 3.1.3.91), encoded by g.27741.CDS.682 or g.27741.CDS.1346. Rhea 29370; KEGG R00511; MetaNetX MNXR102034.
- Cytidine + H2O + H+ -> Ammonium + Uridine in the cytoplasm. Cytidine Deaminase (EC 3.5.4.5), encoded by g.27741.CDS.1556 or g.27741.CDS.1984. Rhea 16072; KEGG R01878; MetaNetX MNXR97039.
- dTMP + H2O -> phosphate + Thymidine in the cytoplasm. 5-Nucleotidase (dTMP) (EC 3.1.3.35, 3.1.3.5, 3.1.3.89), encoded by g.27741.CDS.682 or g.27741.CDS.1346. Rhea 11083; KEGG R01569; MetaNetX MNXR102035.
- phosphate + Thymidine <-> 2-Deoxy-D-ribose 1-phosphate + Thymine in the cytoplasm. Thymidine Phosphorylase (EC 2.4.2.2, 2.4.2.4), encoded by g.27741.CDS.3004. KEGG R01570; MetaNetX MNXR104887.